MapMan bin: Protein homeostasis > protein quality control > cytosolic  Hsp70 chaperone system > nucleotide exchange factor (FES1)
Species: Chara braunii
Database: MapMan bin assignment (PLAZA 5.0)
Identifier: 19.1.5.3
Parent bin: Protein homeostasis > protein quality control > cytosolic  Hsp70 chaperone system

Genes assigned to this bin (1):
- CBR_g66724
